EMBL GEMs Hyphomicrobium nitrativorans NL23: Transport
Organism: Hyphomicrobium nitrativorans NL23
33 reactions and 29 genes.
The model file names no subsystems; reactions are grouped by the subsystem or pathway that their identifiers have in BiGG, VMH, KEGG or MetaCyc, so a group may be only a fragment of its pathway.

1. 2 Phosphoglycolate transport inout via proton symport (2PGLYCt6)
   H+ [extracellular space] + 2-Phosphoglycolate [extracellular space] ⇌ 2-Phosphoglycolate [cytosol] + H+ [cytosol]

2. 4-hydroxy-L-threonine transport (4HTHRtex)
   4-Hydroxy-L-threonine [extracellular space] ⇌ 4-Hydroxy-L-threonine [periplasm]
   Genes: WP_023787393.1

3. Acetoin transport via ABC system (ACTNabc)
   ATP [cytosol] + H2O [cytosol] + R Acetoin [extracellular space] → ADP [cytosol] + H+ [cytosol] + Phosphate [cytosol] + R Acetoin [cytosol]

4. Beta Alanine transport in via proton symport (BALAt2r)
   Beta-Alanine [extracellular space] + H+ [extracellular space] → Beta-Alanine [cytosol] + H+ [cytosol]

5. Cadmium transport out via ABC system (CD2abc1), EC 3.6.3.46
   ATP [cytosol] + Cadmium [cytosol] + H2O [cytosol] → ADP [cytosol] + H+ [cytosol] + Phosphate [cytosol] + Cadmium [extracellular space]
   Genes: WP_023786411.1 or WP_081717853.1

6. Cadminum transport out via antiport (CD2t4)
   Cadmium [cytosol] + H+ [extracellular space] + Potassium [extracellular space] → H+ [cytosol] + Potassium [cytosol] + Cadmium [extracellular space]
   Genes: WP_023788646.1

7. Choline sulfate transport in via ABC system (CHOLSabc_1)
   ATP [cytosol] + H2O [cytosol] + Choline sulfate [extracellular space] → ADP [cytosol] + H+ [cytosol] + Phosphate [cytosol] + Choline sulfate [cytosol]

8. Citrate transport in via Ni complex (CITt12)
   Citrate [extracellular space] + H+ [extracellular space] + Nickel [extracellular space] → Citrate [cytosol] + H+ [cytosol] + Nickel [cytosol]

9. Citrate transport in via Co complex (CITt13)
   Citrate [extracellular space] + Co2+ [extracellular space] + H+ [extracellular space] → Citrate [cytosol] + Co2+ [cytosol] + H+ [cytosol]

10. COAt
   Coenzyme A [extracellular space] ⇌ Coenzyme A [cytosol]

11. Chromate transport out via proton antiport (CRO4t3)
   H+ [extracellular space] + Chromate [cytosol] → H+ [cytosol] + Chromate [extracellular space]
   Genes: WP_023787090.1

12. Copper export via ATPase (Cut1), EC 3.6.3.4
   ATP [cytosol] + Cu2+ [cytosol] + H2O [cytosol] → ADP [cytosol] + H+ [cytosol] + Phosphate [cytosol] + Cu2+ [extracellular space]
   Genes: WP_081717614.1

13. Diacetyl transport out via proton antiport (DACTt3)
   H+ [extracellular space] + Diacetyl [cytosol] → H+ [cytosol] + Diacetyl [extracellular space]

14. D-serine transport via proton symport (DSERt2)
   H+ [extracellular space] + D-Serine [extracellular space] ⇌ H+ [cytosol] + D-Serine [cytosol]

15. 1-deoxy-d-xyluose transport (DXYLUDtex)
   1-deoxy-D-xylulose [extracellular space] ⇌ 1-deoxy-D-xylulose [periplasm]
   Genes: WP_023787393.1

16. Ethanolamine transport inout via proton symport (ETHAt6)
   Ethanolamine [extracellular space] + H+ [extracellular space] → Ethanolamine [cytosol] + H+ [cytosol]
   Genes: WP_023785947.1

17. Iron (II) transport via ABC system (FE2abc)
   ATP [cytosol] + H2O [cytosol] + Fe2+ [extracellular space] → ADP [cytosol] + Fe2+ [cytosol] + H+ [cytosol] + Phosphate [cytosol]
   Genes: WP_023788478.1 or (WP_023788652.1 and WP_023788653.1)

18. Iron (III) transport via ABC system (FE3abc), EC 3.6.3.30
   ATP [cytosol] + H2O [cytosol] + Fe3+ [extracellular space] → ADP [cytosol] + Fe3+ [cytosol] + H+ [cytosol] + Phosphate [cytosol]
   Genes: WP_023788652.1 and WP_023788653.1

19. Iron  III  dicitrate transport via ABC system (FEDCabc)
   ATP [cytosol] + H2O [cytosol] + 2 Citrate [extracellular space] + Fe3+ [extracellular space] → ADP [cytosol] + 2 Citrate [cytosol] + Fe3+ [cytosol] + H+ [cytosol] + Phosphate [cytosol]
   Genes: WP_023786839.1 or WP_023787999.1

20. D-fructose transport via PEP:Pyr PTS (FRUpts)
   Phosphoenolpyruvate [cytosol] + D-Fructose [extracellular space] → D-Fructose 1-phosphate [cytosol] + Pyruvate [cytosol]
   Genes: WP_023785462.1 and WP_023786043.1 and WP_023786065.1

21. D-gluconate transport via proton symport, reversible (GLCNt2r)
   D-Gluconate [extracellular space] + H+ [extracellular space] ⇌ D-Gluconate [cytosol] + H+ [cytosol]

22. D-glucuronate transport via proton symport, reversible (GLCURt2r)
   D-Glucuronate [extracellular space] + H+ [extracellular space] ⇌ D-Glucuronate [cytosol] + H+ [cytosol]

23. Glycine transport via ABC system (GLYabcpp)
   ATP [cytosol] + H2O [cytosol] + Glycine [periplasm] → ADP [cytosol] + Glycine [cytosol] + H+ [cytosol] + Phosphate [cytosol]
   Genes: WP_023788338.1 and WP_023788340.1 and WP_023788341.1 and WP_023788342.1

24. Magnesium transport in/out via permease (no H+) (MGt5)
   Magnesium [extracellular space] → Magnesium [cytosol]
   Genes: WP_023786413.1 or WP_041318232.1

25. O-antigen unit (O5) translocase (OAO5t3pp)
   H+ [periplasm] + Undecaprenyl diphosphate galactose-rhamnose-mannose-abequose-acetyl [cytosol] → H+ [cytosol] + Undecaprenyl diphosphate galactose-rhamnose-mannose-abequose-acetyl [periplasm]

26. O-antigen unit (O5) translocase (OAO5t3ex)
   Undecaprenyl diphosphate galactose-rhamnose-mannose-abequose-acetyl [periplasm] → Undecaprenyl diphosphate galactose-rhamnose-mannose-abequose-acetyl [extracellular space]

27. Phosphate transport via ABC system (PIabc), EC 3.6.3.27
   ATP [cytosol] + H2O [cytosol] + Phosphate [extracellular space] → ADP [cytosol] + H+ [cytosol] + 2 Phosphate [cytosol]
   Genes: WP_081717799.1

28. Putrescine transport via ABC system (PTRCabc), EC 3.6.3.31
   ATP [cytosol] + H2O [cytosol] + Putrescine [extracellular space] → ADP [cytosol] + H+ [cytosol] + Phosphate [cytosol] + Putrescine [cytosol]
   Genes: WP_023787446.1 and WP_023787447.1 and WP_023787448.1 and WP_023787449.1

29. QUINtex
   Quinate [extracellular space] ⇌ Quinate [periplasm]
   Genes: WP_081717676.1

30. SKMt2
   H+ [extracellular space] + Shikimate [extracellular space] ⇌ H+ [cytosol] + Shikimate [cytosol]
   Genes: WP_081717815.1

31. Sulfate transport in via proton symport (SO4t2)
   H+ [extracellular space] + Sulfate [extracellular space] → H+ [cytosol] + Sulfate [cytosol]
   Genes: WP_041317476.1

32. Sulfur diffusion (St)
   Sulfur [extracellular space] ⇌ Sulfur [cytosol]
   Genes: none (spontaneous)

33. Zinc transport out via antiport (ZN2t4)
   Zinc [cytosol] + H+ [extracellular space] + Potassium [extracellular space] → H+ [cytosol] + Potassium [cytosol] + Zinc [extracellular space]
   Genes: WP_023788646.1

Genes: WP_023787393.1, WP_023786411.1, WP_081717853.1, WP_023788646.1, WP_023787090.1, WP_081717614.1, WP_023785947.1, WP_023788478.1, WP_023788652.1, WP_023788653.1, WP_023786839.1, WP_023787999.1, WP_023785462.1, WP_023786043.1, WP_023786065.1, WP_023788338.1, WP_023788340.1, WP_023788341.1, WP_023788342.1, WP_023786413.1, WP_041318232.1, WP_081717799.1, WP_023787446.1, WP_023787447.1, WP_023787448.1, WP_023787449.1, WP_081717676.1, WP_081717815.1, WP_041317476.1